Organism: Lupinus albus
Source: MapMan bin assignment (PLAZA 5.0)

ATP-binding component CcmA (1):
Lalb_Chr19g0125941

Integral membrane component CcmB (1):
Lalb_Chr00c29g0408141

Component CcmC (2):
Lalb_Chr00c24g0406951, Lalb_Chr17g0337381

MapMan bin: Cellular respiration > oxidative phosphorylation > cytochrome c > CCM cytochrome c maturation system (system I) > CcmABC complex
Identifier: 2.4.4.2.1
Parent bin: Cellular respiration > oxidative phosphorylation > cytochrome c > CCM cytochrome c maturation system (system I)
Child terms with annotated genes: Cellular respiration > oxidative phosphorylation > cytochrome c > CCM cytochrome c maturation system (system I) > CcmABC complex > ATP-binding component CcmA (1); Cellular respiration > oxidative phosphorylation > cytochrome c > CCM cytochrome c maturation system (system I) > CcmABC complex > integral membrane component CcmB (1); Cellular respiration > oxidative phosphorylation > cytochrome c > CCM cytochrome c maturation system (system I) > CcmABC complex > component CcmC (2)
